Aminosugar metabolism in Acidobacterium ailaaui PMMR2
Subsystem of AGORA2 Acidobacterium ailaaui PMMR2, a genome-scale metabolic model of Acidobacterium ailaaui PMMR2, version 2.01. It holds 12 reactions and 21 genes.

- N,N-diacetylchitobiose + H2O <=> 2 N-acetyl-D-glucosamine in the cytosol. Hexosaminidase (EC 3.2.1.52), encoded by N655_RS0116035 or N655_RS0102370 or N655_RS0101020.
- N-acetyl-D-mannosamine 6-phosphate(2-) <=> N-acetyl-D-glucosamine 6-phosphate(2-) in the cytosol. N-acetylmannosamine 6-phosphate epimerase (EC 5.1.3.9), encoded by N655_RS0107655.
- N-acetyl-D-glucosamine 6-phosphate(2-) + H2O => Acetate + D-Glucosamine 6-phosphate in the cytosol. N-Acetylglucosamine-6-Phosphate Deacetylase (EC 3.5.1.25), encoded by N655_RS0109590.
- CDPglucose => CDP-4-dehydro-6-deoxy-D-glucose + H2O in the cytosol. CDPglucose 4,6-hydro-lyase (EC 4.2.1.45), encoded by N655_RS0108100.
- D-Fructose 6-phosphate + L-glutamine => D-Glucosamine 6-phosphate + L-glutamate in the cytosol. Glutamine-Fructose-6-Phosphate Transaminase (EC 2.6.1.16), encoded by N655_RS0108260 or N655_RS0107645.
- N-Acetyl-D-glucosamine 1-phosphate + H+ + UTP => Diphosphate + UDP-N-acetyl-alpha-D-glucosamine(2-) in the cytosol. UDP-N-Acetylglucosamine Diphosphorylase (EC 2.7.7.23), encoded by (N655_RS0114435 or N655_RS0104960) and (N655_RS0104960 or N655_RS0114435).
- UDP-N-acetyl-alpha-D-glucosamine(2-) <=> UDP-N-acetyl-D-mannosamine in the cytosol. UDP-N-acetylglucosamine 2-epimerase (EC 5.1.3.14), encoded by N655_RS17375 or N655_RS0107010.
- UDP-N-acetyl-D-mannosamine + Undecaprenyl diphospho N-acetyl-glucosamine <=> N-Acetyl-beta-D-mannosaminyl-1,4-N-acetyl-D- glucosaminyldiphosphoundecaprenol + H+ + UDP in the cytosol. beta-1,4-N-acetylmannosaminyltransferase (EC 2.4.1.187), encoded by N655_RS17020.
- H2O + UDP-N-acetyl-alpha-D-glucosamine(2-) <=> N-acetyl-D-mannosamine + H+ + UDP in the cytosol. UDP-N-acetyl-D-glucosamine 2-epimerase (Hydrolysis) (EC 3.2.1.183, 5.1.3.14, 5.1.3.7), encoded by N655_RS17375 or N655_RS0107010.
- UDP-N-acetyl-alpha-D-glucosamine(2-) <=> UDP-N-acetyl-D-galactosamine(2-) in the cytosol. UDP-N-Acetylglucosamine 4-Epimerase (EC 5.1.3.7), encoded by N655_RS0111920 or N655_RS0110370 or N655_RS0115565 or N655_RS0104545 or N655_RS0113885 or N655_RS0101970.
- (R)-3-Hydroxytetradecanoyl-[acyl-carrier protein] + UDP-N-acetyl-alpha-D-glucosamine(2-) <=> acyl carrier protein + UDP-3-O-(3-hydroxytetradecanoyl)-N-acetylglucosamine in the cytosol. UDP-N-acetylglucosamine acyltransferase (EC 2.3.1.129), encoded by N655_RS0104220.
- Phosphoenolpyruvate + UDP-N-acetyl-alpha-D-glucosamine(2-) <=> phosphate + UDP-N-acetyl-3-O-(1-carboxyvinyl)-D-glucosamine in the cytosol. UDP-N-acetylglucosamine 1-carboxyvinyltransferase (EC 2.5.1.7), encoded by N655_RS0102385.